Organism: Lautropia dentalis. Proteins placed by automatic annotation (unreviewed entries).

Sub-pathway: L-seryl-tRNA(Sec) from L-serine and tRNA(Sec)
Step 1 of 1: serine--tRNA ligase (EC 6.1.1.11). Genes: serS (EHV23_04265, A0A3R8MUF4)
  tRNA(Ser) + L-serine + ATP = L-seryl-tRNA(Ser) + AMP + diphosphate + H(+) [RHEA:12292]
  tRNA(Sec) + L-serine + ATP = L-seryl-tRNA(Sec) + AMP + diphosphate + H(+) [RHEA:42580]

Sub-pathway: selenocysteinyl-tRNA(Sec) from L-seryl-tRNA(Sec) (bacterial route)
Step 1 of 1: L-seryl-tRNA(Sec) selenium transferase (EC 2.9.1.1). Genes: selA (EHV23_01060, A0A3R8MRL6)
  L-seryl-tRNA(Sec) + selenophosphate + H(+) = L-selenocysteinyl-tRNA(Sec) + phosphate [RHEA:22728]

Pathway: selenocysteinyl-tRNA(Sec) biosynthesis (aminoacyl-trna biosynthesis) in Lautropia dentalis.
